Transport in Hahella ganghwensis DSM 17046
Subsystem of EMBL GEMs Hahella ganghwensis DSM 17046, a genome-scale metabolic model of Hahella ganghwensis DSM 17046. It holds 49 reactions and 72 genes.
The model file names no subsystems; reactions are grouped by the subsystem or pathway that their identifiers have in BiGG, VMH, KEGG or MetaCyc, so a group may be only a fragment of its pathway.

- H+ [extracellular space] + 2-Phosphoglycolate [extracellular space] ⇌ 2-Phosphoglycolate [cytosol] + H+ [cytosol]. 2 Phosphoglycolate transport inout via proton symport, no gene assigned.
- L-Arabinose [extracellular space] + H+ [extracellular space] ⇌ L-Arabinose [cytosol] + H+ [cytosol]. L-arabinose transport via proton symport, no gene assigned.
- ATP [cytosol] + Calcium [cytosol] + H2O [cytosol] → ADP [cytosol] + H+ [cytosol] + Phosphate [cytosol] + Calcium [extracellular space]. Calcium efflux  via ABC system (EC 3.6.3, 3.6.3.8), encoded by WP_020405150.1.
- Cadmium [cytosol] + H+ [extracellular space] + Potassium [extracellular space] → H+ [cytosol] + Potassium [cytosol] + Cadmium [extracellular space]. Cadminum transport out via antiport, encoded by WP_020407955.1.
- Citrate [extracellular space] + H+ [extracellular space] + Nickel [extracellular space] → Citrate [cytosol] + H+ [cytosol] + Nickel [cytosol]. Citrate transport in via Ni complex, no gene assigned.
- Citrate [extracellular space] + Co2+ [extracellular space] + H+ [extracellular space] → Citrate [cytosol] + Co2+ [cytosol] + H+ [cytosol]. Citrate transport in via Co complex, no gene assigned.
- D-Alanine [extracellular space] + H+ [extracellular space] ⇌ D-Alanine [cytosol] + H+ [cytosol]. D-alanine transport via proton symport, encoded by WP_020407986.1.
- H+ [extracellular space] + Dextrin [extracellular space] → H+ [cytosol] + Dextrin [cytosol]. Dextrin transport in via proton symport, no gene assigned.
- ATP [cytosol] + H2O [cytosol] + 2 Citrate [extracellular space] + Fe3+ [extracellular space] → ADP [cytosol] + 2 Citrate [cytosol] + Fe3+ [cytosol] + H+ [cytosol] + Phosphate [cytosol]. Iron  III  dicitrate transport via ABC system, encoded by WP_020406831.1 or (WP_020407122.1 and WP_020407123.1 and WP_020407124.1).
- ATP [cytosol] + H2O [cytosol] + D-Galactose [extracellular space] → ADP [cytosol] + D-Galactose [cytosol] + H+ [cytosol] + Phosphate [cytosol]. D-galactose transport via ABC system (EC 3.6.3.17), encoded by WP_020409282.1.
- ATP [cytosol] + H2O [cytosol] + D-Glucose [extracellular space] → ADP [cytosol] + D-Glucose [cytosol] + H+ [cytosol] + Phosphate [cytosol]. D-glucose transport via ABC system (EC 3.6.3.17), encoded by WP_020405717.1 and WP_020405718.1 and WP_020407137.1.
- D-Glucuronate [extracellular space] + H+ [extracellular space] ⇌ D-Glucuronate [cytosol] + H+ [cytosol]. D-glucuronate transport via proton symport, reversible, no gene assigned.
- L-Glutamate [extracellular space] + Sodium [extracellular space] → L-Glutamate [cytosol] + Sodium [cytosol]. Na+/glutamate symport, encoded by WP_020405787.1.
- ATP [cytosol] + H2O [cytosol] + Glycine [periplasm] → ADP [cytosol] + Glycine [cytosol] + H+ [cytosol] + Phosphate [cytosol]. Glycine transport via ABC system, encoded by WP_020409369.1 and WP_020409370.1 and WP_020409371.1 and WP_020409372.1.
- ATP [cytosol] + H2O [cytosol] + Glycine betaine [extracellular space] → ADP [cytosol] + Glycine betaine [cytosol] + H+ [cytosol] + Phosphate [cytosol]. Glycine betaine transport via ABC system, encoded by WP_020405249.1 and WP_020406009.1 and WP_020406010.1.
- Glycine betaine [extracellular space] + H+ [extracellular space] ⇌ Glycine betaine [cytosol] + H+ [cytosol]. Glycine betaine transport via proton symport, reversible, encoded by WP_020406458.1 or WP_020410860.1.
- H+ [periplasm] + Hexadecanoate (n-C16:0) [periplasm] → H+ [cytosol] + Hexadecanoate (n-C16:0) [cytosol]. Hexadecanoate transport via proton symport, encoded by WP_020408750.1.
- Potassium [extracellular space] → Potassium [cytosol]. Potassium transport via uniport (facilitated diffusion), encoded by WP_020407395.1.
- L-Lysine [cytosol] + H+ [extracellular space] → H+ [cytosol] + L-Lysine [extracellular space]. L lysine transport out via proton antiport reversible, encoded by WP_020406687.1.
- ATP [cytosol] + H2O [cytosol] + Maltose [extracellular space] → ADP [cytosol] + H+ [cytosol] + Maltose [cytosol] + Phosphate [cytosol]. Maltose transport via ABC system (EC 3.6.3.19), encoded by (WP_020405717.1 and WP_020405718.1 and WP_020407137.1) or (WP_020410806.1 and WP_020410808.1 and WP_051085289.1) or (WP_020404956.1 and WP_020407309.1 and WP_020407310.1 and WP_020407311.1 and WP_020410804.1).
- ATP [cytosol] + H2O [cytosol] + Maltoheptaose [extracellular space] → ADP [cytosol] + H+ [cytosol] + Maltoheptaose [cytosol] + Phosphate [cytosol]. MALTHPabc, encoded by WP_020405717.1 and WP_020405718.1 and WP_020407137.1.
- ATP [cytosol] + H2O [cytosol] + Maltohexaose [extracellular space] → ADP [cytosol] + H+ [cytosol] + Maltohexaose [cytosol] + Phosphate [cytosol]. Maltohexaose transport via ABC system, encoded by WP_020404956.1 and WP_020407309.1 and WP_020407310.1 and WP_020407311.1 and WP_020410804.1.
- ATP [cytosol] + H2O [cytosol] + Maltotriose [extracellular space] → ADP [cytosol] + H+ [cytosol] + Maltotriose [cytosol] + Phosphate [cytosol]. Maltotriose transport via ABC system (EC 3.6.3), encoded by WP_020404956.1 and WP_020407309.1 and WP_020407310.1 and WP_020407311.1 and WP_020410804.1.
- Phosphoenolpyruvate [cytosol] + D-Mannose [extracellular space] → D-Mannose 6-phosphate [cytosol] + Pyruvate [cytosol]. D-mannose transport via PEP:Pyr PTS, encoded by WP_020409661.1 and WP_020409663.1 and WP_020410328.1.
- Magnesium [extracellular space] → Magnesium [cytosol]. Magnesium transport in/out via permease (no H+), encoded by WP_020409664.1 or WP_020410840.1.
- 4 H+ [cytosol] + Sodium [cytosol] + NADH [cytosol] + Ubiquinone-8 [cytosol] → NAD+ [cytosol] + Ubiquinol-8 [cytosol] + 3 H+ [periplasm] + Sodium [periplasm]. NADH: quinone oxidoreductas, NQR-type, encoded by WP_020408765.1 and WP_020408766.1 and WP_020408767.1 and WP_020408768.1 and WP_020408769.1 and WP_020408770.1.
- H+ [periplasm] + Ammonium [periplasm] → H+ [cytosol] + Ammonium [cytosol]. Ammonia ireversible transport (periplasm), encoded by WP_020405901.1.
- H+ [periplasm] + Undecaprenyl diphosphate galactose-rhamnose-mannose-abequose-acetyl [cytosol] → H+ [cytosol] + Undecaprenyl diphosphate galactose-rhamnose-mannose-abequose-acetyl [periplasm]. O-antigen unit (O5) translocase, no gene assigned.
- Undecaprenyl diphosphate galactose-rhamnose-mannose-abequose-acetyl [periplasm] → Undecaprenyl diphosphate galactose-rhamnose-mannose-abequose-acetyl [extracellular space]. O-antigen unit (O5) translocase, no gene assigned.
- H+ [periplasm] + Octadecanoate (n-C18:0) [periplasm] → H+ [cytosol] + Octadecanoate (n-C18:0) [cytosol]. Octadecanoate transport via proton symport, encoded by WP_020408803.1.
- H+ [periplasm] + Octadecenoate (n-C18:1) [periplasm] → H+ [cytosol] + Octadecenoate (n-C18:1) [cytosol]. Octadecenoate transport via proton symport, encoded by WP_020408803.1.
- H+ [extracellular space] + Phenylacetic acid [extracellular space] ⇌ H+ [cytosol] + Phenylacetic acid [cytosol]. PACt2r, no gene assigned.
- 3 Sodium [extracellular space] + Phosphate [extracellular space] → 3 Sodium [cytosol] + Phosphate [cytosol]. Phosphate transport in/out via three Na+ symporter, encoded by WP_020406782.1.
- ATP [cytosol] + H2O [cytosol] + L-Proline [extracellular space] → ADP [cytosol] + H+ [cytosol] + Phosphate [cytosol] + L-Proline [cytosol]. L-proline transport via ABC system, encoded by WP_020407846.1 and WP_020407847.1 and WP_083921097.1.
- ATP [cytosol] + H2O [cytosol] + Putrescine [extracellular space] → ADP [cytosol] + H+ [cytosol] + Phosphate [cytosol] + Putrescine [cytosol]. Putrescine transport via ABC system (EC 3.6.3.31), encoded by (WP_020408446.1 and WP_020408527.1 and WP_020408528.1 and WP_020409094.1) or (WP_020409095.1 and WP_020410099.1 and WP_020410895.1 and WP_020410898.1).
- ATP [cytosol] + H2O [cytosol] + D-Ribose [extracellular space] → ADP [cytosol] + H+ [cytosol] + Phosphate [cytosol] + D-Ribose [cytosol]. D-ribose transport via ABC system (EC 3.6.3.17), encoded by (WP_020405717.1 and WP_020405718.1 and WP_020407137.1) or (WP_020410746.1 and WP_020410747.1 and WP_020410748.1 and WP_051085452.1).
- 3 H+ [cytosol] + NAD+ [cytosol] + Ferredoxin (reduced form 4:2) [cytosol] → NADH [cytosol] + 2 H+ [extracellular space] + Ferredoxin (oxidized form 4:2) [cytosol]. Ferredoxin:NAD oxidoreductase ( 2 protons traslocation), encoded by WP_020408251.1 and WP_020408252.1 and WP_020408253.1 and WP_020408254.1 and WP_026180085.1 and WP_026180086.1.
- H+ [extracellular space] + Sulfate [extracellular space] → H+ [cytosol] + Sulfate [cytosol]. Sulfate transport in via proton symport, encoded by WP_020407415.1 or WP_020410728.1.
- ATP [cytosol] + H2O [cytosol] + Spermidine [extracellular space] → ADP [cytosol] + H+ [cytosol] + Phosphate [cytosol] + Spermidine [cytosol]. Spermidine transport via ABC system (EC 3.6.3.31), encoded by WP_020408446.1 and WP_020408527.1 and WP_020408528.1 and WP_020409094.1.
- Sulfur [extracellular space] ⇌ Sulfur [cytosol]. Sulfur diffusion, spontaneous (no gene).
- ATP [cytosol] + H2O [cytosol] + Sulfate [extracellular space] → ADP [cytosol] + H+ [cytosol] + Phosphate [cytosol] + Sulfate [cytosol]. Sulfate transport via ABC system (EC 3.6.3.25), encoded by WP_020410728.1.
- ATP [cytosol] + H2O [cytosol] + Trehalose [extracellular space] → ADP [cytosol] + H+ [cytosol] + Phosphate [cytosol] + Trehalose [cytosol]. Trehalose  transport via ABC system, encoded by WP_020405717.1 and WP_020405718.1 and WP_020407137.1.
- ATP [cytosol] + H2O [cytosol] + Thiosulfate [extracellular space] → ADP [cytosol] + H+ [cytosol] + Phosphate [cytosol] + Thiosulfate [cytosol]. Thiosulfate transport via ABC system (EC 3.6.3.25), encoded by WP_020410728.1.
- H+ [extracellular space] + Uracil [extracellular space] → H+ [cytosol] + Uracil [cytosol]. Uracil transport in via proton symport, encoded by WP_026180209.1.
- H+ [extracellular space] + Xanthine [extracellular space] → H+ [cytosol] + Xanthine [cytosol]. Xanthine transport in via proton symport, encoded by WP_020405538.1.
- ATP [cytosol] + H2O [cytosol] + D-Xylose [extracellular space] → ADP [cytosol] + H+ [cytosol] + Phosphate [cytosol] + D-Xylose [cytosol]. D-xylose transport via ABC system, encoded by WP_020405717.1 and WP_020405718.1 and WP_020407137.1.
- Zinc [cytosol] + H+ [extracellular space] + Potassium [extracellular space] → H+ [cytosol] + Potassium [cytosol] + Zinc [extracellular space]. Zinc transport out via antiport, encoded by WP_020407955.1.
- H+ [extracellular space] + Nitrite [extracellular space] ⇌ H+ [cytosol] + Nitrite [cytosol]. Nitrite transport in via proton symport, reversible, encoded by WP_020407644.1.
- Nitrite [cytosol] + Nitrate [extracellular space] → Nitrate [cytosol] + Nitrite [extracellular space]. Nitrate transport in via nitrite antiport, encoded by WP_020407644.1.

Genes: WP_020405150.1, WP_020407955.1, WP_020407986.1, WP_020406831.1, WP_020407122.1, WP_020407123.1, WP_020407124.1, WP_020409282.1, WP_020405717.1, WP_020405718.1, WP_020407137.1, WP_020405787.1, WP_020409369.1, WP_020409370.1, WP_020409371.1, WP_020409372.1, WP_020405249.1, WP_020406009.1, WP_020406010.1, WP_020406458.1, WP_020410860.1, WP_020408750.1, WP_020407395.1, WP_020406687.1, WP_020410806.1, WP_020410808.1, WP_051085289.1, WP_020404956.1, WP_020407309.1, WP_020407310.1, WP_020407311.1, WP_020410804.1, WP_020409661.1, WP_020409663.1, WP_020410328.1, WP_020409664.1, WP_020410840.1, WP_020408765.1, WP_020408766.1, WP_020408767.1, WP_020408768.1, WP_020408769.1, WP_020408770.1, WP_020405901.1, WP_020407644.1, WP_020408803.1, WP_020406782.1, WP_020407846.1, WP_020407847.1, WP_083921097.1, WP_020408446.1, WP_020408527.1, WP_020408528.1, WP_020409094.1, WP_020409095.1, WP_020410099.1, WP_020410895.1, WP_020410898.1, WP_020410746.1, WP_020410747.1, WP_020410748.1, WP_051085452.1, WP_020408251.1, WP_020408252.1, WP_020408253.1, WP_020408254.1, WP_026180085.1, WP_026180086.1, WP_020407415.1, WP_020410728.1, WP_026180209.1, WP_020405538.1